EMBL GEMs Kushneria marisflavi SW32: Arginine and proline metabolism
Organism: Kushneria marisflavi SW32
36 reactions and 35 genes.
The model file names no subsystems; reactions are grouped by the subsystem or pathway that their identifiers have in BiGG, VMH, KEGG or MetaCyc, so a group may be only a fragment of its pathway.

- N2-Acetyl-L-ornithine + H2O -> Acetate + Ornithine in the cytosol. Acetylornithine deacetylase (EC 3.5.1.16), encoded by WP_086901658.1.
- Carbamoyl phosphate + Ornithine <-> L-Citrulline + H+ + Phosphate in the cytosol. Ornithine carbamoyltransferase (EC 2.1.3.3), encoded by WP_086899614.1.
- L-Aspartate + ATP + L-Citrulline -> AMP + N(omega)-(L-Arginino)succinate + H+ + Diphosphate in the cytosol. Argininosuccinate synthase (EC 6.3.4.5), encoded by WP_086899612.1.
- N(omega)-(L-Arginino)succinate <-> L-Arginine + Fumarate in the cytosol. Argininosuccinate lyase (EC 4.3.2.1), encoded by WP_086900127.1.
- L-Arginine + H+ -> Agmatine + CO2 in the cytosol. Arginine decarboxylase (EC 4.1.1.19), encoded by WP_086899927.1.
- Agmatine + H2O -> Putrescine + Urea in the cytosol. Agmatinase (EC 3.5.3.11), encoded by WP_086899586.1 or WP_086901746.1.
- 2-Oxoglutarate + Putrescine -> 4-Aminobutanal + L-Glutamate in the cytosol. Putrescine Transaminase (EC 2.6.1.82), no gene assigned.
- 4-Aminobutanal + H2O + NAD+ -> 4-Aminobutanoate + 2 H+ + NADH in the cytosol. Aminobutyraldehyde dehydrogenase (EC 1.2.1.3), encoded by WP_086901822.1.
- 4-Aminobutanoate + 2-Oxoglutarate -> L-Glutamate + Succinic semialdehyde in the cytosol. 4-aminobutyrate transaminase (EC 2.6.1.19), encoded by WP_086900500.1.
- Acetyl-CoA + L-Glutamate -> N-Acetyl-L-glutamate + CoA + H+ in the cytosol. N-acetylglutamate synthase (EC 2.3.1.1), encoded by WP_086899533.1 or WP_086901413.1.
- N-Acetyl-L-glutamate + ATP -> N-Acetyl-L-glutamyl 5-phosphate + ADP in the cytosol. Acetylglutamate kinase (EC 2.7.2.8), encoded by WP_086900891.1.
- N-Acetyl-L-glutamate 5-semialdehyde + NADP+ + Phosphate <-> N-Acetyl-L-glutamyl 5-phosphate + H+ + NADPH in the cytosol. N-acetyl-g-glutamyl-phosphate reductase (EC 1.2.1.38), encoded by WP_086900971.1.
- N2-Acetyl-L-ornithine + 2-Oxoglutarate <-> N-Acetyl-L-glutamate 5-semialdehyde + L-Glutamate in the cytosol. Acetylornithine transaminase (EC 2.6.1.11), encoded by WP_086899666.1.
- N-Acetyl-L-glutamate 5-semialdehyde + H2O -> Acetate + L-Glutamate 5-semialdehyde in the cytosol. N-acetylornithine deacetylase, encoded by WP_086901658.1.
- L-Glutamate 5-semialdehyde -> 1-Pyrroline-5-carboxylate + H+ + H2O in the cytosol. L-glutamate 5-semialdehyde dehydratase (spontaneous), spontaneous (no gene).
- 1-Pyrroline-5-carboxylate + 2 H2O + NAD+ -> L-Glutamate + H+ + NADH in the cytosol. 1-pyrroline-5-carboxylate dehydrogenase (EC 1.5.1.12), encoded by WP_086899245.1.
- ATP + L-Glutamate -> ADP + L-Glutamate 5-phosphate in the cytosol. Glutamate 5-kinase (EC 2.7.2.11), encoded by WP_086901716.1.
- L-Glutamate 5-phosphate + H+ + NADPH -> L-Glutamate 5-semialdehyde + NADP+ + Phosphate in the cytosol. Glutamate-5-semialdehyde dehydrogenase (EC 1.2.1.41), encoded by WP_086899134.1.
- 1-Pyrroline-5-carboxylate + 2 H+ + NADPH -> NADP+ + L-Proline in the cytosol. Pyrroline-5-carboxylate reductase (EC 1.5.1.2), encoded by WP_086900755.1.
- FAD + L-Proline -> 1-Pyrroline-5-carboxylate + FADH2 + H+ in the cytosol. Proline dehydrogenase (EC 1.5.99.8), encoded by WP_086899245.1.
- H+ + NADH + Succinic semialdehyde <-> Gamma-hydroxybutyrate + NAD+ in the cytosol. Gamma-hydroxybutyrate dehydrogenase (NADH) (EC 1.1.1.61), encoded by WP_086901659.1.
- H2O + NAD+ + Succinic semialdehyde -> 2 H+ + NADH + Succinate in the cytosol. Succinate-semialdehyde dehydrogenase (NAD) (EC 1.2.1.24), encoded by WP_086899147.1 or WP_086899601.1 or WP_086901485.1.
- H2O + NADP+ + Succinic semialdehyde -> 2 H+ + NADPH + Succinate in the cytosol. Succinate-semialdehyde dehydrogenase (NADP) (EC 1.2.1.79), encoded by WP_086899147.1 or WP_086899601.1 or WP_086901453.1.
- L-Arginine + Pyruvate <-> L-Alanine + 2-Oxoarginine in the cytosol. L Arginine pyruvate transaminase (EC 2.6.1.84), no gene assigned.
- H+ + 2-Oxoarginine -> CO2 + 4-Guanidinobutanal in the cytosol. Oxoarginine decarboxylase (EC 4.1.1.75), no gene assigned.
- H2O + NAD+ + 4-Guanidinobutanal -> 2 H+ + NADH + 4 Guanidinobutanoate in the cytosol. 4 Guanidinobutanoate (EC 1.2.1.54), encoded by WP_086900270.1.
- H2O + 4 Guanidinobutanoate -> 4-Aminobutanoate + Urea in the cytosol. 4-Guanidinobutanoate amidinohydrolase (EC 3.5.3.7), encoded by WP_086899586.1.
- L-Arginine + Succinyl-CoA -> CoA + H+ + N2-Succinyl-L-arginine in the cytosol. Arginine succinyltransferase (EC 2.3.1.109), encoded by WP_086899664.1 or WP_086899665.1.
- 2 H+ + 2 H2O + N2-Succinyl-L-arginine -> CO2 + 2 Ammonium + N2-Succinyl-L-ornithine in the cytosol. Succinylarginine dihydrolase (EC 3.5.3.23), encoded by WP_086899663.1 or WP_086899666.1.
- 2-Oxoglutarate + N2-Succinyl-L-ornithine -> L-Glutamate + N2-Succinyl-L-glutamate 5-semialdehyde in the cytosol. Succinylornithine transaminase (EC 2.6.1.81), encoded by WP_086899663.1 or WP_086899666.1.
- H2O + NAD+ + N2-Succinyl-L-glutamate 5-semialdehyde -> 2 H+ + NADH + N2-Succinyl-L-glutamate in the cytosol. Succinylglutamic semialdehyde dehydrogenase (EC 1.2.1.71), encoded by WP_086901701.1.
- H2O + N2-Succinyl-L-glutamate -> L-Glutamate + Succinate in the cytosol. Succinylglutamate desuccinylase (EC 3.5.1.96), encoded by WP_086899651.1.
- Ornithine -> Ammonium + L-Proline in the cytosol. Ornithine cyclodeaminase (EC 4.3.1.12), encoded by WP_086900964.1.
- H2O + L-Prolinylglycine -> Glycine + L-Proline in the cytosol. Aminopeptidase (pro-gly), encoded by WP_086899228.1 or WP_086899722.1 or WP_086899881.1.
- L-Arginine + H+ -> Agmatine + CO2 in the periplasm. Arginine decarboxylase (EC 4.1.1.19), encoded by WP_086899927.1.
- 2 ATP + L-Glutamine + H2O + Bicarbonate -> 2 ADP + Carbamoyl phosphate + L-Glutamate + 2 H+ + Phosphate in the cytosol. Carbamoyl-phosphate synthase (glutamine-hydrolysing) (EC 6.3.5.5), encoded by WP_086900729.1 or WP_086901839.1 or (WP_086900729.1 and WP_086901839.1).

Genes: WP_086900500.1, WP_086901822.1, WP_086900891.1, WP_086899533.1, WP_086901413.1, WP_086901658.1, WP_086899666.1, WP_086899586.1, WP_086901746.1, WP_086900971.1, WP_086899228.1, WP_086899722.1, WP_086899881.1, WP_086899927.1, WP_086900127.1, WP_086899612.1, WP_086899664.1, WP_086899665.1, WP_086900729.1, WP_086901839.1, WP_086899134.1, WP_086900270.1, WP_086901659.1, WP_086901716.1, WP_086899614.1, WP_086900964.1, WP_086899245.1, WP_086900755.1, WP_086899663.1, WP_086899651.1, WP_086901701.1, WP_086899147.1, WP_086899601.1, WP_086901485.1, WP_086901453.1